Serine biosynthesis in Dokdonella koreensis DS-123

Genome GCF_001632775.1 (Gammaproteobacteria); 3 of 4 orthologous groups present.

- SerA, Phosphoglycerate dehydrogenase (COG0111; EC 1.1.1.95): I596_RS07260 (WP_067645910.1, 411 aa)
- SerC, Phosphoserine aminotransferase (COG1932; EC 2.6.1.52): I596_RS07885 (WP_067646128.1, 360 aa)
- GlyA, Glycine/serine hydroxymethyltransferase (COG0112; EC 2.1.2.1): I596_RS02940 (WP_067643956.1, 417 aa)
Not found in this genome: SerB (COG0560)
